L-valine biosynthesis in Spirosoma radiotolerans

Class: Amino-acid biosynthesis. Proteins placed by automatic annotation (unreviewed entries).

Sub-pathway: L-valine from pyruvate
Step 1 of 4: acetolactate synthase (EC 2.2.1.6). Genes: SD10_23360 (A0A0E3V962), SD10_23355 (A0A0E3V9R8)
  2 pyruvate + H(+) = (2S)-2-acetolactate + CO2 [RHEA:25249]
Step 3 of 4: dihydroxy-acid dehydratase (EC 4.2.1.9). Genes: ilvD (SD10_23350, A0A0E3ZZJ0)
  (2R,3R)-2,3-dihydroxy-3-methylpentanoate = (S)-3-methyl-2-oxopentanoate + H2O [RHEA:27694]
  (2R)-2,3-dihydroxy-3-methylbutanoate = 3-methyl-2-oxobutanoate + H2O [RHEA:24809]
Step 4 of 4: branched-chain-amino-acid transaminase (EC 2.6.1.42). Genes: SD10_17895 (A0A0E3ZXY9)
  L-isoleucine + 2-oxoglutarate = (S)-3-methyl-2-oxopentanoate + L-glutamate [RHEA:24801]
  L-valine + 2-oxoglutarate = 3-methyl-2-oxobutanoate + L-glutamate [RHEA:24813]
  L-leucine + 2-oxoglutarate = 4-methyl-2-oxopentanoate + L-glutamate [RHEA:18321]

Not placed at a step:
Other members. Genes: SD10_23365 (A0A0E3ZZ31)
